Heme O biosynthesis in Gracilibacillus salitolerans

Class: Porphyrin-containing compound metabolism. Proteins placed by automatic annotation (unreviewed entries).

Sub-pathway: heme O from protoheme
Step 1 of 1: heme o synthase (EC 2.5.1.141). Genes: ctaB (GI584_10315, A0A5Q2THQ6), cyoE (GI584_18020, A0A5Q2TP80)
  heme b + (2E,6E)-farnesyl diphosphate + H2O = Fe(II)-heme o + diphosphate [RHEA:28070]
